Chromatin organisation > DNA methylation > RNA-independent DNA methylation > BRAT1-BRP1 anti-silencing regulator complex > component BRAT1
Triticum dicoccoides, MapMan bin assignment (PLAZA 5.0)

Identifier: 12.5.2.6.1
Parent bin: Chromatin organisation > DNA methylation > RNA-independent DNA methylation > BRAT1-BRP1 anti-silencing regulator complex

Genes assigned to this bin (2):
- TRIDC5AG045140
- TRIDC5BG048660
